Cytoskeleton organisation > microfilament network > actin polymerisation > Arp2/3 actin polymerization initiation complex > component Arp3
Anthoceros agrestis, MapMan bin assignment (PLAZA 5.0)

Identifier: 20.2.2.1.2
Parent bin: Cytoskeleton organisation > microfilament network > actin polymerisation > Arp2/3 actin polymerization initiation complex

Genes assigned to this bin (1):
- AagrBONN_evm.TU.Sc2ySwM_344.529
